A KEGG organism pathway
Organism: Verrucomicrobia bacterium S94 (Prokaryotes > Bacteria > Verrucomicrobiota > unclassified Verrucomicrobia)
Derived from the reference map by orthology, which does not show that the pathway is active here.

## Reaction sequence 1
1. L-Aspartate => 4-Phospho-L-aspartate. ATP + L-Aspartate <=> ADP + 4-Phospho-L-aspartate (R00480, EC 2.7.2.4). Catalysed by aspartate kinase: EGM51_02470.
2. 4-Phospho-L-aspartate => L-Aspartate 4-semialdehyde. L-Aspartate 4-semialdehyde + Orthophosphate + NADP+ <=> 4-Phospho-L-aspartate + NADPH + H+ (R02291, EC 1.2.1.11). Catalysed by aspartate-semialdehyde dehydrogenase: asd (EGM51_09355).
3. L-Aspartate 4-semialdehyde => L-2,4-Diaminobutanoate. L-Glutamate + L-Aspartate 4-semialdehyde <=> 2-Oxoglutarate + L-2,4-Diaminobutanoate (R06977, EC 2.6.1.76). Catalysed by diaminobutyrate-2-oxoglutarate transaminase: ectB (EGM51_05655).
4. L-2,4-Diaminobutanoate => N(gamma)-Acetyldiaminobutyrate. L-2,4-Diaminobutanoate + Acetyl-CoA <=> N(gamma)-Acetyldiaminobutyrate + CoA (R06978, EC 2.3.1.178). Catalysed by L-2,4-diaminobutyric acid acetyltransferase: ectA (EGM51_05660).
5. N(gamma)-Acetyldiaminobutyrate => Ectoine. N(gamma)-Acetyldiaminobutyrate <=> H2O + Ectoine (R06979, EC 4.2.1.108). Catalysed by L-ectoine synthase: EGM51_05650.

## Reaction sequence 2
1. Glycine + Lipoylprotein <=> [Protein]-S8-aminomethyldihydrolipoyllysine + CO2 (R03425, EC 1.4.4.2). Catalysed by glycine cleavage system P protein (glycine dehydrogenase) subunit 1: EGM51_07760; glycine cleavage system P protein (glycine dehydrogenase) subunit 2: EGM51_07755.
2. [Protein]-S8-aminomethyldihydrolipoyllysine + Tetrahydrofolate <=> Dihydrolipoylprotein + 5,10-Methylenetetrahydrofolate + Ammonia (R04125, EC 2.1.2.10). Catalysed by glycine cleavage system T protein (aminomethyltransferase): gcvT (EGM51_07765).
3. Dihydrolipoylprotein => Lipoylprotein. Dihydrolipoylprotein + NAD+ <=> Lipoylprotein + NADH + H+ (R03815, EC 1.8.1.4). Catalysed by dihydrolipoyl dehydrogenase: lpdA (EGM51_09055).
4. From the substrate of step 2: Glycine + Tetrahydrofolate => Ammonia + 5,10-Methylenetetrahydrofolate. Glycine + Tetrahydrofolate + NAD+ <=> 5,10-Methylenetetrahydrofolate + Ammonia + CO2 + NADH + H+ (R01221, EC 1.4.1.27). Catalysed by glycine cleavage system P protein (glycine dehydrogenase) subunit 1: EGM51_07760; glycine cleavage system P protein (glycine dehydrogenase) subunit 2: EGM51_07755; dihydrolipoyl dehydrogenase: lpdA; glycine cleavage system T protein (aminomethyltransferase): gcvT; glycine cleavage system H protein: gcvH (EGM51_02380).

## Reaction sequence 3 (genes listed for only part of it)
1. L-Aspartate => 4-Phospho-L-aspartate. Reaction R00480 (EGM51_02470), as in step 1 of reaction sequence 1.
2. 4-Phospho-L-aspartate => L-Aspartate 4-semialdehyde. Reaction R02291 (asd), as in step 2 of reaction sequence 1.
3. L-Aspartate 4-semialdehyde <=> L-Homoserine. L-Homoserine + NAD+ <=> L-Aspartate 4-semialdehyde + NADH + H+ (R01773, EC 1.1.1.3). Catalysed by homoserine dehydrogenase: EGM51_02465. Alternatively: L-Homoserine + NADP+ <=> L-Aspartate 4-semialdehyde + NADPH + H+ (R01775, EC 1.1.1.3). Catalysed by homoserine dehydrogenase: EGM51_02465.
4. L-Homoserine => O-Phospho-L-homoserine. Reaction R01771. No gene is listed for this step.
5. O-Phospho-L-homoserine => L-Threonine. Reaction R01466. No gene is listed for this step.

## Reaction sequence 4 (genes listed for only part of it)
1. 3-Phospho-D-glycerate <=> 3-Phosphonooxypyruvate. 3-Phospho-D-glycerate + NAD+ <=> 3-Phosphonooxypyruvate + NADH + H+ (R01513, EC 1.1.1.95). Catalysed by D-3-phosphoglycerate dehydrogenase / 2-oxoglutarate reductase: EGM51_11430.
2. 3-Phosphonooxypyruvate <=> O-Phospho-L-serine. O-Phospho-L-serine + 2-Oxoglutarate <=> 3-Phosphonooxypyruvate + L-Glutamate (R04173, EC 2.6.1.52). Catalysed by phosphoserine aminotransferase: serC (EGM51_17655).
3. O-Phospho-L-serine => L-Serine. Reaction R00582. No gene is listed for this step.

## Further reactions
- Glycine <=> L-Serine. 5,10-Methylenetetrahydrofolate + Glycine + H2O <=> Tetrahydrofolate + L-Serine (R00945, EC 2.1.2.1). Catalysed by glycine hydroxymethyltransferase: rpiB (EGM51_17435).
- L-Serine => Pyruvate. L-Serine <=> Pyruvate + Ammonia (R00220, EC 4.3.1.19). Catalysed by threonine dehydratase: EGM51_13310.
- L-Cystathionine <=> L-Cysteine. L-Cystathionine + H2O <=> L-Cysteine + Ammonia + 2-Oxobutanoate (R01001, EC 4.4.1.1). Catalysed by cystathionine gamma-lyase: EGM51_16970.
- Betaine aldehyde => Betaine. Betaine aldehyde + NAD+ + H2O <=> Betaine + NADH + 2 H+ (R02565, EC 1.2.1.8). Catalysed by betaine-aldehyde dehydrogenase: EGM51_16930.
- Betaine aldehyde => Betaine. Betaine aldehyde + NADP+ + H2O <=> Betaine + NADPH + 2 H+ (R02566, EC 1.2.1.8). Catalysed by betaine-aldehyde dehydrogenase: EGM51_16930.
- L-Threonine => 2-Oxobutanoate. L-Threonine <=> 2-Oxobutanoate + Ammonia (R00996, EC 4.3.1.19). Catalysed by threonine dehydratase: EGM51_13310.
- L-Serine => L-Tryptophan. L-Serine + Indoleglycerol phosphate <=> L-Tryptophan + D-Glyceraldehyde 3-phosphate + H2O (R02722, EC 4.2.1.20). Catalysed by tryptophan synthase alpha chain: EGM51_07215; tryptophan synthase beta chain: trpB (EGM51_11665), trpB (EGM51_15770).
- D-Glycerate => 2-Phospho-D-glycerate. D-Glycerate + ATP <=> 2-Phospho-D-glycerate + ADP (R08572, EC 2.7.1.165). Catalysed by glycerate 2-kinase: EGM51_10225.
- 2-Phospho-D-glycerate <=> 3-Phospho-D-glycerate (R01518, EC 5.4.2.12). Catalysed by 2,3-bisphosphoglycerate-independent phosphoglycerate mutase: EGM51_03375, EGM51_07170; 2,3-bisphosphoglycerate-independent phosphoglycerate mutase: EGM51_17035.

## Compounds on the reference map, across all species
CO2; Ammonia; Pyruvate; Glycine; Glyoxylate; L-Aspartate; L-Serine; L-Tryptophan; L-Cysteine; Tetrahydrofolate; 2-Oxobutanoate; Choline; 5,10-Methylenetetrahydrofolate; Hydroxypyruvate; L-Threonine; 3-Phospho-D-glycerate; Sarcosine; D-Glycerate; L-Homoserine; Creatine; 5-Aminolevulinate; L-Aspartate 4-semialdehyde; Methylglyoxal; Betaine aldehyde; Guanidinoacetate; 2-Phospho-D-glycerate; Betaine; D-Serine; 1,3-Diaminopropane; O-Phospho-L-serine; N,N-Dimethylglycine; O-Phospho-L-homoserine; [Protein]-S8-aminomethyldihydrolipoyllysine; Aminoacetone; Lipoylprotein; L-Cystathionine; Phosphatidylserine; Dihydrolipoylprotein; 4-Phospho-L-aspartate; (R)-1-Aminopropan-2-ol; 3-Phosphonooxypyruvate; L-2,4-Diaminobutanoate; L-2-Amino-3-oxobutanoic acid; L-Allothreonine; Ectoine; N(gamma)-Acetyldiaminobutyrate; 5-Hydroxyectoine; N(alpha)-Acetyl-L-2,4-diaminobutyrate; (2S,3S)-2-Acetamido-3-hydroxy-4-aminobutyrate; 4-Amino-L-allothreonine

Name of this pathway: Glycine, serine and threonine metabolism - Verrucomicrobia bacterium S94
KEGG pathway vbs00260
Class: Metabolism > Amino acid metabolism

Serine is derived from 3-phospho-D-glycerate, an intermediate of glycolysis, and glycine is derived from serine. Threonine is an essential amino acid, which animals cannot synthesize. In bacteria and plants, threonine is derived from aspartate.

## Modules complete in this genome
- Ectoine biosynthesis, aspartate => ectoine (M00033)
- Glycine cleavage system (M00621)

## Related pathways
- Glycolysis / Gluconeogenesis; Citrate cycle (TCA cycle); Purine metabolism; Alanine, aspartate and glutamate metabolism; Cysteine and methionine metabolism; Valine, leucine and isoleucine biosynthesis; Lysine biosynthesis; Arginine and proline metabolism; Cyanoamino acid metabolism; D-Amino acid metabolism; Glycerophospholipid metabolism; Sphingolipid metabolism; Pyruvate metabolism; Glyoxylate and dicarboxylate metabolism; Propanoate metabolism; Methane metabolism; Porphyrin metabolism; Sulfur metabolism
